MapMan bin: DNA damage response > mismatch repair (MMR) > MSH2-x mismatch repair heterodimer components > component MSH6
Species: Populus trichocarpa
Database: MapMan bin assignment (PLAZA 5.0)
Identifier: 14.7.1.3
Parent bin: DNA damage response > mismatch repair (MMR) > MSH2-x mismatch repair heterodimer components

Genes assigned to this bin (1):
- LOC112326168 (DNA mismatch repair protein MSH6)
